CTP biosynthesis via de novo pathway in Radiobacillus deserti

Class: Pyrimidine metabolism. Proteins placed by automatic annotation (unreviewed entries).

Sub-pathway: UDP from UMP (UMPK route)
Step 1 of 1: UMP kinase (EC 2.7.4.22). Genes: pyrH (FN924_08485, A0A516KFM2), pyrH (FN924_15320, A0A516KJ77)
  UMP + ATP = UDP + ADP [RHEA:24400]

Sub-pathway: CTP from UDP
Step 2 of 2: CTP synthase (glutamine hydrolyzing) (EC 6.3.4.2). Genes: pyrG (FN924_16800, A0A516KJX3)
  UTP + L-glutamine + ATP + H2O = CTP + L-glutamate + ADP + phosphate + 2 H(+) [RHEA:26426]
  UTP + NH4(+) + ATP = CTP + ADP + phosphate + 2 H(+) [RHEA:16597]
  L-glutamine + H2O = L-glutamate + NH4(+) [RHEA:15889]
